Organism: Hirschia baltica ATCC 49814, genome GCF_000023785.1 (Alphaproteobacteria); 17 of 20 orthologous groups of one pathway present.

- PurF, Glutamine phosphoribosylpyrophosphate amidotransferase (COG0034; EC 2.4.2.14): HBAL_RS09780 (WP_083773121.1, 560 aa)
- PurD, Phosphoribosylamine-glycine ligase (COG0151; EC 6.3.4.13): HBAL_RS04990 (WP_015826840.1, 427 aa)
- PurN, Folate-dependent phosphoribosylglycinamide formyltransferase (COG0299; EC 2.1.2.2): HBAL_RS09620 (WP_015827752.1, 229 aa)
- PurU, Formyltetrahydrofolate hydrolase (COG0788; EC 3.5.1.10): HBAL_RS04515 (WP_015826741.1, 289 aa)
- PurL1, Phosphoribosylformylglycinamidine (FGAM) synthase, synthetase domain (COG0046; EC 6.3.5.3): HBAL_RS03010 (WP_015826453.1, 756 aa)
- PurL2, Phosphoribosylformylglycinamidine (FGAM) synthase, glutamine amidotransferase domain (COG0047; EC 6.3.5.3): HBAL_RS03025 (WP_015826456.1, 224 aa)
- PurS, Phosphoribosylformylglycinamidine (FGAM) synthase, PurS subunit (COG1828; EC 6.3.5.3): HBAL_RS03030 (WP_015826457.1, 80 aa)
- PurM, Phosphoribosylaminoimidazole (AIR) synthetase (COG0150; EC 6.3.3.1): HBAL_RS09615 (WP_149037400.1, 347 aa)
- PurK, Phosphoribosylaminoimidazole carboxylase (NCAIR synthetase) (COG0026; EC 6.3.4.18): HBAL_RS14880 (WP_015828777.1, 356 aa)
- PurE, Phosphoribosylcarboxyaminoimidazole (NCAIR) mutase (COG0041; EC 5.4.99.18): HBAL_RS14885 (WP_233356780.1, 164 aa)
- PurC, Phosphoribosylaminoimidazole-succinocarboxamide (SAICAR) synthase (COG0152; EC 6.3.2.6): HBAL_RS03035 (WP_015826458.1, 258 aa)
- PurB, Adenylosuccinate lyase (COG0015; EC 4.3.2.2): HBAL_RS03055 (WP_015826462.1, 435 aa)
- PurH, Phosphoribosylaminoimidazolecarboxamide formyltransferase (AICAR transformylase) (COG0138; EC 2.1.2.3): HBAL_RS15145 (WP_015828831.1, 539 aa)
- PurA, Adenylosuccinate synthase (COG0104; EC 6.3.4.4): HBAL_RS12035 (WP_015828219.1, 430 aa)
- GuaB, IMP dehydrogenase/GMP reductase (COG0516; EC 1.1.1.205): HBAL_RS09105 (WP_015827652.1, 488 aa)
- GuaA1, GMP synthase, glutamine amidotransferase domain (COG0518; EC 6.3.5.2): HBAL_RS01500 (WP_012778160.1, 243 aa), HBAL_RS09075 (WP_174256051.1, 524 aa)
- GuaA2, GMP synthase, PP-ATPase domain/subunit (COG0519; EC 6.3.5.2): HBAL_RS09075 (WP_174256051.1, 524 aa)
Not found in this genome: PurT (COG0027), PurP (COG1759), PurO (COG3363)

Pathway or system: Purine biosynthesis.
